Protein biosynthesis > ribosome biogenesis > ribosome assembly
Setaria viridis, MapMan bin assignment (PLAZA 5.0)

Identifier: 17.1.4
Parent bin: Protein biosynthesis > ribosome biogenesis
Child terms with annotated genes: Protein biosynthesis > ribosome biogenesis > ribosome assembly > ribosomal protein arginine N-methyltransferase (PRMT3) (1)

Protein biosynthesis > ribosome biogenesis > ribosome assembly > ribosomal protein arginine N-methyltransferase (PRMT3) (1):
LOC117845685
